A KEGG organism pathway
Organism: Novilysobacter ciconiae (Prokaryotes > Bacteria > other Gammaproteobacteria > Novilysobacter)
Projected from a reference pathway through KEGG orthologs, so not all of it need apply to this organism.
Only part of this genome's gene assignments is listed here.

[Interactions and regulation (reference wiring, genes placed by orthology)]
* INQ41_12235 [ampC] inhibits beta-Lactam antibiotics.
* beta-Lactam antibiotics inhibits INQ41_03140 [mrcA], mrdA, INQ41_10475 [ftsI] and INQ41_01960 [tolC]/INQ41_07470 [oprM].
* bla inhibits beta-Lactam antibiotics.

[Genes]
* nagZ (INQ41_09605): beta-N-acetylhexosaminidase [K01207; EC 3.2.1.52]
* INQ41_12235: beta-lactamase family protein [K01467; EC 3.5.2.6]
* INQ41_10475: penicillin-binding protein 2 [K03587; EC 3.4.16.4]
* INQ41_03140: penicillin-binding protein 1A [K05366; EC 2.4.99.28, 3.4.16.4]
* mrdA (INQ41_12060): penicillin-binding protein 2 [K05515; EC 3.4.16.4]
* INQ41_01960: TolC family outer membrane protein [K12340]
* bla (INQ41_03915): subclass B3 metallo-beta-lactamase [K17837; EC 3.5.2.6]
* INQ41_07470: efflux transporter outer membrane subunit [K18139]

Name of this pathway: beta-Lactam resistance - Novilysobacter ciconiae
KEGG pathway lcic01501
Class: Human Diseases > Drug resistance: antimicrobial
